Menaquinone biosynthesis in Moorella mulderi DSM 14980

Class: Quinol/quinone metabolism. Proteins placed by automatic annotation (unreviewed entries).

Sub-pathway: menaquinol from 1,4-dihydroxy-2-naphthoate
Step 2 of 2: demethylmenaquinone methyltransferase (EC 2.1.1.163). Genes: ubiE_1 (MOMUL_08960, A0A151B0E7)
  a 2-demethylmenaquinol + S-adenosyl-L-methionine = a menaquinol + S-adenosyl-L-homocysteine + H(+) [RHEA:42640]

Not placed at a step:
Member: aminodeoxyfutalosine synthase (EC 2.5.1.120). Genes: mqnE (MOMUL_07270, A0A151AZ65)
  3-[(1-carboxyvinyl)-oxy]benzoate + S-adenosyl-L-methionine + H2O = 6-amino-6-deoxyfutalosine + hydrogencarbonate + L-methionine + H(+) [RHEA:33075]
Member: cyclic dehypoxanthinyl futalosine synthase (EC 1.21.98.1). Genes: mqnC (MOMUL_07250, A0A151AZW3)
  dehypoxanthine futalosine + S-adenosyl-L-methionine = cyclic dehypoxanthinylfutalosinate + 5'-deoxyadenosine + L-methionine + H(+) [RHEA:33083]
Member: chorismate dehydratase (EC 4.2.1.151). Genes: mqnA (MOMUL_07260, A0A151AZ82)
  chorismate = 3-[(1-carboxyvinyl)-oxy]benzoate + H2O [RHEA:40051]
